Peptidoglycan biosynthesis in Lutimaribacter saemankumensis

Class: Cell wall biogenesis. Proteins placed by automatic annotation (unreviewed entries).

Member: D-alanine--D-alanine ligase (EC 6.3.2.4). Genes: ddl (SAMN05421850_103326, A0A1G8LIT2)
  2 D-alanine + ATP = D-alanyl-D-alanine + ADP + phosphate + H(+) [RHEA:11224]
Member: UDP-N-acetylmuramate dehydrogenase (EC 1.3.1.98). Genes: murB (SAMN05421850_103325, A0A1G8LIU0)
  UDP-N-acetyl-alpha-D-muramate + NADP(+) = UDP-N-acetyl-3-O-(1-carboxyvinyl)-alpha-D-glucosamine + NADPH + H(+) [RHEA:12248]
Member: glutamate racemase (EC 5.1.1.3). Genes: murI (SAMN05421850_101222, A0A1G8GTW4)
  L-glutamate = D-glutamate [RHEA:12813]
Member: UDP-N-acetylmuramoyl-L-alanine--D-glutamate ligase (EC 6.3.2.9). Genes: murD (SAMN05421850_103315, A0A1G8LHN3)
  UDP-N-acetyl-alpha-D-muramoyl-L-alanine + D-glutamate + ATP = UDP-N-acetyl-alpha-D-muramoyl-L-alanyl-D-glutamate + ADP + phosphate + H(+) [RHEA:16429]
Member: UDP-N-acetylglucosamine 1-carboxyvinyltransferase (EC 2.5.1.7). Genes: murA (SAMN05421850_104104, A0A1G8M9T8)
  phosphoenolpyruvate + UDP-N-acetyl-alpha-D-glucosamine = UDP-N-acetyl-3-O-(1-carboxyvinyl)-alpha-D-glucosamine + phosphate [RHEA:18681]
Member: UDP-N-acetylmuramate--L-alanine ligase (EC 6.3.2.8). Genes: murC (SAMN05421850_103320, A0A1G8LIX0)
  UDP-N-acetyl-alpha-D-muramate + L-alanine + ATP = UDP-N-acetyl-alpha-D-muramoyl-L-alanine + ADP + phosphate + H(+) [RHEA:23372]
Member: UDP-N-acetylmuramoyl-L-alanyl-D-glutamate--2,6-diaminopimelate ligase (EC 6.3.2.13). Genes: murE (SAMN05421850_103311, A0A1G8LHK2)
  UDP-N-acetyl-alpha-D-muramoyl-L-alanyl-D-glutamate + meso-2,6-diaminopimelate + ATP = UDP-N-acetyl-alpha-D-muramoyl-L-alanyl-gamma-D-glutamyl-meso-2,6-diaminopimelate + ADP + phosphate + H(+) [RHEA:23676]
Member: peptidoglycan glycosyltransferase (EC 2.4.99.28). Genes: SAMN05421850_101417 (A0A1G8H9N7), mrdB (SAMN05421850_10285, A0A1G8JC28), SAMN05421850_10582 (A0A1G8N6H4), mtgA (SAMN05421850_105103, A0A1G8N8D5)
  [GlcNAc-(1->4)-Mur2Ac(oyl-L-Ala-gamma-D-Glu-L-Lys-D-Ala-D-Ala)](n)-di-trans,octa-cis-undecaprenyl diphosphate + beta-D-GlcNAc-(1->4)-Mur2Ac(oyl-L-Ala-gamma-D-Glu-L-Lys-D-Ala-D-Ala)-di-trans,octa-cis-undecaprenyl diphosphate = [GlcNAc-(1->4)-Mur2Ac(oyl-L-Ala-gamma-D-Glu-L-Lys-D-Ala-D-Ala)](n+1)-di-trans,octa-cis-undecaprenyl diphosphate + di-trans,octa-cis-undecaprenyl diphosphate + H(+) [RHEA:23708]
Member: UDP-N-acetylmuramoyl-tripeptide--D-alanyl-D-alanine ligase (EC 6.3.2.10). Genes: murF (SAMN05421850_103312, A0A1G8LHH9)
  D-alanyl-D-alanine + UDP-N-acetyl-alpha-D-muramoyl-L-alanyl-gamma-D-glutamyl-meso-2,6-diaminopimelate + ATP = UDP-N-acetyl-alpha-D-muramoyl-L-alanyl-gamma-D-glutamyl-meso-2,6-diaminopimeloyl-D-alanyl-D-alanine + ADP + phosphate + H(+) [RHEA:28374]
Member: phospho-N-acetylmuramoyl-pentapeptide-transferase (EC 2.7.8.13). Genes: mraY (SAMN05421850_103313, A0A1G8LHQ6)
  UDP-N-acetyl-alpha-D-muramoyl-L-alanyl-gamma-D-glutamyl-meso-2,6-diaminopimeloyl-D-alanyl-D-alanine + di-trans,octa-cis-undecaprenyl phosphate = di-trans,octa-cis-undecaprenyl diphospho-N-acetyl-alpha-D-muramoyl-L-alanyl-D-glutamyl-meso-2,6-diaminopimeloyl-D-alanyl-D-alanine + UMP [RHEA:28386]
Member: undecaprenyldiphospho-muramoylpentapeptide beta-N-acetylglucosaminyltransferase (EC 2.4.1.227). Genes: murG (SAMN05421850_103319, A0A1G8LI69)
  di-trans,octa-cis-undecaprenyl diphospho-N-acetyl-alpha-D-muramoyl-L-alanyl-D-glutamyl-meso-2,6-diaminopimeloyl-D-alanyl-D-alanine + UDP-N-acetyl-alpha-D-glucosamine = di-trans,octa-cis-undecaprenyl diphospho-[N-acetyl-alpha-D-glucosaminyl-(1->4)]-N-acetyl-alpha-D-muramoyl-L-alanyl-D-glutamyl-meso-2,6-diaminopimeloyl-D-alanyl-D-alanine + UDP + H(+) [RHEA:31227]
Other members. Genes: SAMN05421850_101158 (A0A1G8GMY4), murJ (SAMN05421850_102110, A0A1G8JDS1), SAMN05421850_10475 (A0A1G8M7D6), SAMN05421850_105173 (A0A1G8NE09), SAMN05421850_105175 (A0A1G8NE94), SAMN05421850_10691 (A0A1G8P5R2), SAMN05421850_107155 (A0A1G8Q8J9), SAMN05421850_10998 (A0A1G8RFC3), SAMN05421850_109119 (A0A1G8RH03)
